Organism: Paenibacillus prosopidis. Proteins placed by automatic annotation (unreviewed entries).

Sub-pathway: glycine from L-serine
Step 1 of 1: glycine hydroxymethyltransferase (EC 2.1.2.1). Genes: glyA (DFP97_111122, A0A368VT04)
  (6R)-5,10-methylene-5,6,7,8-tetrahydrofolate + glycine + H2O = (6S)-5,6,7,8-tetrahydrofolate + L-serine [RHEA:15481]

Pathway: glycine biosynthesis (amino-acid biosynthesis) in Paenibacillus prosopidis.
